Hapln1
Organism: Mus musculus (translated from human by orthology)
Evidence: text mining, prediction, high-throughput screens or automatic expansion of pathway diagrams; not curated as such by hand
Identifier: Q9QUP5
Protein name: Hyaluronan and proteoglycan link protein 1

Text-mined or predicted regulation:
Transcription factors without a cited paper, each regulates transcription of Hapln1: Ctcf [ENCODE-proximal, PAZAR, DoRothEA confidence D]; Ep300 [ENCODE-distal]; Foxa1, Gata2, Stat1, Tfap2c [PAZAR, DoRothEA confidence D]